Guanine degradation in Rhizopus microsporus ATCC 52813

Class: Purine metabolism. Proteins placed by automatic annotation (unreviewed entries).

Sub-pathway: xanthine from guanine
Step 1 of 1: guanine deaminase (EC 3.5.4.3). Genes: RHIMIDRAFT_196778 (A0A2G4T792)
  guanine + H2O + H(+) = xanthine + NH4(+) [RHEA:14665]
